Exopolysaccharide biosynthesis - Desulfofundulus kuznetsovii
KEGG pathway dku00543
Organism: Desulfofundulus kuznetsovii (Prokaryotes > Bacteria > Clostridia > Desulfofundulus)
The steps and any description are KEGG's general ones. This genome's genes are matched to them by orthology.
Class: Metabolism > Glycan biosynthesis and metabolism

Genes:
- Desku_3369: Glycosyl transferase, family 4, conserved region-containing protein [K02851; EC 2.7.8.33, 2.7.8.35]
- Desku_3143: serine O-acetyltransferase [K00640; EC 2.3.1.30]
